Protein biosynthesis > organelle machinery > mitochondrial ribosome biogenesis > small ribosomal subunit proteome > component uS13c or uS13m
Arabidopsis thaliana, MapMan bin assignment (MapMan store resource 532)

Identifier: 17.6.1.3.12
Parent bin: Protein biosynthesis > organelle machinery > mitochondrial ribosome biogenesis > small ribosomal subunit proteome

Genes assigned to this bin (1):
- AT1G77750 (Ribosomal protein S13/S18 family)
